MapMan bin: Cytoskeleton organisation > microfilament network > actin polymerisation > SCAR/WAVE ARP2/3-activating complex > component ABIL
Species: Zoysia japonica ssp. nagirizaki
Database: MapMan bin assignment (PLAZA 5.0)
Identifier: 20.2.2.2.5
Parent bin: Cytoskeleton organisation > microfilament network > actin polymerisation > SCAR/WAVE ARP2/3-activating complex

Genes assigned to this bin (3):
- Zjn_sc00133.1.g00280.1.am.mkhc
- Zjn_sc00036.1.g01920.1.sm.mkhc
- Zjn_sc00104.1.g00820.1.am.mkhc
